# RNA biosynthesis > transcriptional regulation > Homeobox  transcription factor superfamily > transcription factor (LD)

Organism: Pisum sativum
Source: MapMan bin assignment (PLAZA 5.0)

Genes assigned to this bin (2):
- Psat0s3384g0160
- Psat3g022840

Identifier: 15.5.3.9
Parent bin: RNA biosynthesis > transcriptional regulation > Homeobox  transcription factor superfamily
